1,4-dihydroxy-2-naphthoate biosynthesis in Sinomicrobium oceani

Class: Quinol/quinone metabolism. Proteins placed by automatic annotation (unreviewed entries).

Sub-pathway: 1,4-dihydroxy-2-naphthoate from chorismate
Step 2 of 7: 2-succinyl-5-enolpyruvyl-6-hydroxy-3-cyclohexene-1-carboxylic-acid synthase (EC 2.2.1.9). Genes: menD (SAMN02927921_02494, A0A1K1QHA0)
  isochorismate + 2-oxoglutarate + H(+) = 5-enolpyruvoyl-6-hydroxy-2-succinyl-cyclohex-3-ene-1-carboxylate + CO2 [RHEA:25593]
Step 6 of 7: 1,4-dihydroxy-2-naphthoyl-CoA synthase (EC 4.1.3.36). Genes: menB (SAMN02927921_00538, A0A1K1MBH1)
  2-succinylbenzoyl-CoA + H(+) = 1,4-dihydroxy-2-naphthoyl-CoA + H2O [RHEA:26562]
